EMBL GEMs Algoriphagus vanfongensis DSM 17529: Glycine and Serine Metabolism
Organism: Algoriphagus vanfongensis DSM 17529
10 reactions and 13 genes.
The model file names no subsystems; reactions are grouped by the subsystem or pathway that their identifiers have in BiGG, VMH, KEGG or MetaCyc, so a group may be only a fragment of its pathway.

1. D-serine dehydrogenase (DSERDHr)
   NADP+ + D-Serine ⇌ 2-Aminomalonate semialdehyde + H+ + NADPH  (cytosol)
   Genes: WP_026955147.1

2. L-serine dehydrogenase (LSERDHr), EC 1.1.1.276
   NADP+ + L-Serine ⇌ 2-Aminomalonate semialdehyde + H+ + NADPH  (cytosol)
   Genes: WP_026955147.1

3. Glycerate kinase (GLYCK2), EC 2.7.1.31
   ATP + (R)-Glycerate → D-Glycerate 2-phosphate + ADP + H+  (cytosol)
   Genes: WP_026953925.1

4. Phosphoglycerate dehydrogenase (PGCD), EC 1.1.1.95
   3-Phospho-D-glycerate + NAD+ → 3-Phosphohydroxypyruvate + H+ + NADH  (cytosol)
   Genes: WP_026953994.1 or WP_026954546.1

5. Phosphoserine transaminase (PSERT), EC 2.6.1.52
   3-Phosphohydroxypyruvate + L-Glutamate → 2-Oxoglutarate + O-Phospho-L-serine  (cytosol)
   Genes: WP_026956420.1

6. Phosphoserine phosphatase (L-serine) (PSP_L), EC 3.1.3.3
   H2O + O-Phospho-L-serine → Phosphate + L-Serine  (cytosol)
   Genes: WP_051316144.1

7. Glycine hydroxymethyltransferase, reversible (GHMT2r), EC 2.1.2.1
   L-Serine + 5,6,7,8-Tetrahydrofolate ⇌ Glycine + H2O + 5,10-Methylenetetrahydrofolate  (cytosol)
   Genes: WP_026956111.1

8. Glycine C-acetyltransferase (GLYAT), EC 2.3.1.37
   Acetyl-CoA + Glycine ⇌ L-2-Amino-3-oxobutanoate + CoA  (cytosol)
   Genes: WP_026953756.1 or WP_026953879.1 or WP_026956016.1

9. L-serine deaminase (SERD_L), EC 4.3.1.19
   L-Serine → Ammonium + Pyruvate  (cytosol)
   Genes: WP_026953804.1 and WP_026955825.1

10. L-threonine dehydrogenase (THRD), EC 1.1.1.103
   NAD+ + L-Threonine → L-2-Amino-3-oxobutanoate + H+ + NADH  (cytosol)
   Genes: WP_026954527.1